MapMan bin: RNA biosynthesis > RNA polymerase II-dependent transcription > transcription co-activation > MEDIATOR complex > middle module > component MED31
Species: Ceratophyllum demersum
Database: MapMan bin assignment (PLAZA 5.0)
Identifier: 15.3.4.4.2.6
Parent bin: RNA biosynthesis > RNA polymerase II-dependent transcription > transcription co-activation > MEDIATOR complex > middle module

Genes assigned to this bin (2):
- CDE06G1827
- CDE06G2153
